Npff
Organism: Mus musculus (translated from human by orthology)
Modification: phosphorylation
Evidence: text mining, prediction, high-throughput screens or automatic expansion of pathway diagrams; not curated as such by hand; the effect may be indirect
Protein name: Pro-FMRFamide-related neuropeptide FF

Proteins and sites reported downstream:
1. Oprm1: Ser375 [REACH; PMID 22375000]